# Protein translocation > plasmodesmata intercellular trafficking

Organism: Marchantia polymorpha
Source: MapMan bin assignment (PLAZA 5.0)

Protein translocation > plasmodesmata intercellular trafficking > regulatory protein (SIEL) (1):
Mapoly0011s0138

Identifier: 23.6
Parent bin: Protein translocation
Child terms with annotated genes: Protein translocation > plasmodesmata intercellular trafficking > regulatory protein (SIEL) (1)
